Phospholipid metabolism in Polynucleobacter hirudinilacicola

Class: Lipid metabolism. Proteins placed by automatic annotation (unreviewed entries).

Member: acyl phosphate:glycerol-3-phosphate acyltransferase (EC 2.3.1.275). Genes: plsY (B6A14_03105, A0A210RZ69)
  an acyl phosphate + sn-glycerol 3-phosphate = a 1-acyl-sn-glycero-3-phosphate + phosphate [RHEA:34075]
Member: phosphate acyltransferase (EC 2.3.1.274). Genes: plsX (B6A14_03625, A0A210RZE7)
  a fatty acyl-[ACP] + phosphate = an acyl phosphate + holo-[ACP] [RHEA:42292]
